Biotin biosynthesis in Bacillus anthracis

Class: Cofactor biosynthesis. Proteins placed by automatic annotation (unreviewed entries).

Sub-pathway: 7,8-diaminononanoate from 8-amino-7-oxononanoate (SAM route)
Step 1 of 1: adenosylmethionine--8-amino-7-oxononanoate transaminase (EC 2.6.1.62). Genes: bioA (GBAA_4341, A0A6L8PB73), bioA (BA_4341, A0AAC8N7H0)
  (8S)-8-amino-7-oxononanoate + S-adenosyl-L-methionine = S-adenosyl-4-methylsulfanyl-2-oxobutanoate + (7R,8S)-7,8-diammoniononanoate [RHEA:16861]
